# beta-Alanine metabolism - Dyadobacter fanqingshengii
KEGG pathway dfq00410
Organism: Dyadobacter fanqingshengii (Prokaryotes > Bacteria > Bacteroidota > Dyadobacter)
Genes are placed on KEGG's reference pathway by orthology. The organism may not use every step.
Class: Metabolism > Metabolism of other amino acids

## Reactions
  Propanoyl-CoA <=> Propenoyl-CoA. Electron-transferring flavoprotein + Propanoyl-CoA <=> Reduced electron-transferring flavoprotein + Propenoyl-CoA (R04432, EC 1.3.8.1). Catalysed by butyryl-CoA dehydrogenase: NFI81_23535.
  3-Oxopropanoate => Acetyl-CoA. 3-Oxopropanoate + CoA + NAD+ <=> Acetyl-CoA + CO2 + NADH + H+ (R00705, EC 1.2.1.18, 1.2.1.27). Catalysed by malonate-semialdehyde dehydrogenase (acetylating) / methylmalonate-semialdehyde dehydrogenase: NFI81_10810.
  3-Oxopropanoate => Acetyl-CoA. 3-Oxopropanoate + CoA + NADP+ <=> Acetyl-CoA + CO2 + NADPH + H+ (R00706, EC 1.2.1.18). Catalysed by malonate-semialdehyde dehydrogenase (acetylating) / methylmalonate-semialdehyde dehydrogenase: NFI81_10810.
  beta-Alanine => Pantothenate. ATP + (R)-Pantoate + beta-Alanine <=> AMP + Diphosphate + Pantothenate (R02473, EC 6.3.2.1). Catalysed by pantoate--beta-alanine ligase: panC (NFI81_15560).
  L-Aspartate => beta-Alanine. L-Aspartate <=> beta-Alanine + CO2 (R00489, EC 4.1.1.11). Catalysed by aspartate 1-decarboxylase: NFI81_15570.
